EMBL GEMs Thalassobius aestuarii DSM 15283: Lipopolysaccharide Biosynthesis / Recycling
Organism: Thalassobius aestuarii DSM 15283
19 reactions and 13 genes.
The model file names no subsystems; reactions are grouped by the subsystem or pathway that their identifiers have in BiGG, VMH, KEGG or MetaCyc, so a group may be only a fragment of its pathway.

1. 3-deoxy -D-manno-octulosonic -acid 8-phosphate synthase, EC 2.5.1.55
   D-Arabinose 5-phosphate + H2O + Phosphoenolpyruvate => 3-Deoxy-D-manno-octulosonate 8-phosphate + Phosphate  (cytosol)
   Genes: WP_093090098.1

2. 3-deoxy-manno-octulosonate-8-phosphatase, EC 3.1.3.45
   H2O + 3-Deoxy-D-manno-octulosonate 8-phosphate => 3-Deoxy-D-manno-2-octulosonate + Phosphate  (cytosol)

3. 3-deoxy-manno-octulosonate cytidylyltransferase, EC 2.7.7.38
   CTP + 3-Deoxy-D-manno-2-octulosonate => CMP-3-deoxy-D-manno-octulosonate + Diphosphate  (cytosol)
   Genes: WP_093092382.1

4. 3-deoxy-D-manno-octulosonic acid transferase, EC 2.4.99.12
   CMP-3-deoxy-D-manno-octulosonate + 2,3,2'3'-Tetrakis(beta-hydroxymyristoyl)-D-glucosaminyl-1,6-beta-D-glucosamine 1,4'-bisphosphate => CMP + H+ + KDO-lipid IV(A)  (cytosol)
   Genes: WP_093096739.1 or WP_093096791.1

5. 3-deoxy-D-manno-octulosonic acid transferase, EC 2.4.99.13
   CMP-3-deoxy-D-manno-octulosonate + KDO-lipid IV(A) => CMP + H+ + KDO(2)-lipid IV(A)  (cytosol)
   Genes: WP_093096739.1 or WP_093096791.1

6. Endotoxin Synthesis (lauroyl transferase), EC 2.3.1.241
   Dodecanoyl-ACP (n-C12:0ACP) + KDO(2)-lipid IV(A) => Acyl carrier protein + KDO(2)-lipid IV(A) with laurate  (cytosol)
   Genes: WP_093096733.1

7. UDP-N-acetylglucosamine acyltransferase, EC 2.3.1.129
   (R)-3-Hydroxytetradecanoyl-[acyl-carrier protein] + UDP-N-acetyl-D-glucosamine <=> Acyl carrier protein + UDP-3-O-(3-hydroxytetradecanoyl)-N-acetylglucosamine  (cytosol)
   Genes: WP_093094044.1 or (WP_093094044.1 and WP_093094441.1)

8. UDP-3-O-acetylglucosamine deacetylase, EC 3.5.1.108
   H2O + UDP-3-O-(3-hydroxytetradecanoyl)-N-acetylglucosamine => Acetate + UDP-3-O-(3-hydroxytetradecanoyl)-D-glucosamine  (cytosol)
   Genes: WP_093093086.1

9. UDP-3-O-(3-hydroxymyristoyl)glucosamine acyltransferase, EC 2.3.1.191
   (R)-3-Hydroxytetradecanoyl-[acyl-carrier protein] + UDP-3-O-(3-hydroxytetradecanoyl)-D-glucosamine => Acyl carrier protein + H+ + UDP-2,3-bis(3-hydroxytetradecanoyl)glucosamine  (cytosol)
   Genes: WP_093094458.1

10. Lipid A disaccaride synthase, EC 2.4.1.182
   2,3-Bis(3-hydroxytetradecanoyl)-beta-D-glucosaminyl 1-phosphate + UDP-2,3-bis(3-hydroxytetradecanoyl)glucosamine => H+ + Lipid A Disaccharide + UDP  (cytosol)
   Genes: WP_093094046.1

11. Tetraacyldisaccharide 4'kinase, EC 2.7.1.130
   ATP + Lipid A Disaccharide => ADP + H+ + 2,3,2'3'-Tetrakis(beta-hydroxymyristoyl)-D-glucosaminyl-1,6-beta-D-glucosamine 1,4'-bisphosphate  (cytosol)
   Genes: WP_093093635.1

12. UDP-sugar hydrolase, EC 3.6.1.54
   H2O + UDP-2,3-bis(3-hydroxytetradecanoyl)glucosamine => 2 H+ + 2,3-Bis(3-hydroxytetradecanoyl)-beta-D-glucosaminyl 1-phosphate + UMP  (cytosol)

13. Endotoxin Synthesis (myristoyl transferase), EC 2.3.1.243
   KDO(2)-lipid IV(A) with laurate + Myristoyl-ACP (n-C14:0ACP) => Acyl carrier protein + KDO(2)-lipid (A)  (cytosol)

14. Lipid A transport via ABC system (periplasm)
   ATP [cytosol] + H2O [cytosol] + KDO(2)-lipid (A) [cytosol] => ADP [cytosol] + H+ [cytosol] + Phosphate [cytosol] + KDO(2)-lipid (A) [periplasm]
   Genes: WP_093093278.1 or WP_093093942.1

15. Lipid A transport via vector (periplasm to extracellular)
   KDO(2)-lipid (A) [periplasm] => KDO(2)-lipid (A) [extracellular space]

16. Galactosyltransferase LPS O antigen biosynthesis
   Undecaprenyl phosphate + UDPgalactose => UMP + Undecaprenyl-diphosphate-galactose  (cytosol)

17. Rhamnosyl transferase LPS O antigen biosynthesis
   DTDP-L-rhamnose + Undecaprenyl-diphosphate-galactose => DTDP + H+ + Undecaprenyl-diphosphate-galactose-rhamnose  (cytosol)

18. Mannosyl transferase LPS O antigen biosynthesis
   GDP-D-mannose + Undecaprenyl-diphosphate-galactose-rhamnose => GDP + H+ + Undecaprenyl-diphosphate-galactose-rhamnose-mannose  (cytosol)

19. Abequosyl transferase LPS O antigen biosynthesis
   Undecaprenyl-diphosphate-galactose-rhamnose-mannose + CDP-abequose => CDP + H+ + Undecaprenyl diphosphate galactose-rhamnose-mannose-abequose  (cytosol)